Sungouiella intermedia PYCC 4715

Carbohydrate-active enzymes of this genome, by CAZy family (locus or protein name [GenBank protein]).
Taxonomy ID: 45354
Lineage: cellular organisms; Eukaryota; Opisthokonta; Fungi; Dikarya; Ascomycota; saccharomyceta; Saccharomycotina; Pichiomycetes; Serinales; Metschnikowiaceae; Sungouiella
Glycoside Hydrolases (GH) in 67 proteins; GlycosylTransferases (GT) in 75 proteins; Polysaccharide Lyases (PL) in 1 proteins; Carbohydrate Esterases (CE) in 2 proteins; Auxiliary Activitys (AA) in 5 proteins; Carbohydrate-Binding Modules (CBM) in 9 proteins

GH2
  SAMEA4029009_CIC11G00000001530 [SGZ48501.1]
  SAMEA4029009_CIC11G00000001100 [SGZ57938.1]
GH3
  SAMEA4029009_CIC11G00000003772 [SGZ54931.1]
  SAMEA4029009_CIC11G00000003491 [SGZ54589.1]
  SAMEA4029009_CIC11G00000002312 [SGZ48378.1]
  SAMEA4029009_CIC11G00000005276 [SGZ50287.1]
  SAMEA4029009_CIC11G00000000336 [SGZ50938.1]
  SAMEA4029009_CIC11G00000000475 [SGZ53324.1]
GH5
  SAMEA4029009_CIC11G00000005169 [SGZ55230.1]
  SAMEA4029009_CIC11G00000000955 [SGZ52553.1]
  SAMEA4029009_CIC11G00000002079 [SGZ53783.1]
  SAMEA4029009_CIC11G00000004340 [SGZ58843.1]
  SAMEA4029009_CIC11G00000001608 [SGZ54933.1]
GH13
  SAMEA4029009_CIC11G00000001764 [SGZ56961.1]
  SAMEA4029009_CIC11G00000005310 [SGZ57766.1]
GH13+GH133
  SAMEA4029009_CIC11G00000004611 [SGZ53899.1]
GH15
  SAMEA4029009_CIC11G00000002971 [SGZ48954.1]
GH16
  SAMEA4029009_CIC11G00000002171 [SGZ56461.1]
  SAMEA4029009_CIC11G00000000535 [SGZ57445.1]
  SAMEA4029009_CIC11G00000004175 [SGZ51804.1]
  SAMEA4029009_CIC11G00000000273 [SGZ49986.1]
  SAMEA4029009_CIC11G00000003628 [SGZ49831.1]
GH17
  SAMEA4029009_CIC11G00000005254 [SGZ51119.1]
  SAMEA4029009_CIC11G00000002945 [SGZ55068.1]
  SAMEA4029009_CIC11G00000005039 [SGZ51145.1]
  SAMEA4029009_CIC11G00000004640 [SGZ54115.1]
  SAMEA4029009_CIC11G00000005418 [SGZ57441.1]
GH18
  SAMEA4029009_CIC11G00000005869 [SGZ49527.1]
  SAMEA4029009_CIC11G00000004933 [SGZ58721.1]
  SAMEA4029009_CIC11G00000000395 (fragment) [SGZ53157.1]
GH20
  SAMEA4029009_CIC11G00000002337 [SGZ52265.1]
GH31
  SAMEA4029009_CIC11G00000005286 [SGZ52070.1]
  SAMEA4029009_CIC11G00000002955 [SGZ59010.1]
  SAMEA4029009_CIC11G00000003138 [SGZ57207.1]
GH32
  SAMEA4029009_CIC11G00000001401 (fragment) [SGZ56326.1]
GH37
  SAMEA4029009_CIC11G00000001776 [SGZ51984.1]
GH38
  SAMEA4029009_CIC11G00000004730 [SGZ57524.1]
GH47
  SAMEA4029009_CIC11G00000000410 [SGZ53844.1]
  SAMEA4029009_CIC11G00000001021 [SGZ49072.1]
GH63
  SAMEA4029009_CIC11G00000001449 [SGZ53584.1]
GH65
  SAMEA4029009_CIC11G00000000499 [SGZ51491.1]
GH72
  SAMEA4029009_CIC11G00000001994 [SGZ54158.1]
  SAMEA4029009_CIC11G00000002192 [SGZ58868.1]
GH72+CBM43
  SAMEA4029009_CIC11G00000002298 [SGZ48989.1]
  SAMEA4029009_CIC11G00000002197 [SGZ58467.1]
  SAMEA4029009_CIC11G00000005202 [SGZ48560.1]
GH76
  SAMEA4029009_CIC11G00000005734 [SGZ53997.1]
  SAMEA4029009_CIC11G00000005442 [SGZ53166.1]
  SAMEA4029009_CIC11G00000000671 [SGZ51231.1]
GH81
  SAMEA4029009_CIC11G00000002239 [SGZ54564.1]
  SAMEA4029009_CIC11G00000004601 [SGZ51838.1]
GH88
  SAMEA4029009_CIC11G00000003027 [SGZ49613.1]
GH105
  SAMEA4029009_CIC11G00000003689 [SGZ54664.1]
GH114
  SAMEA4029009_CIC11G00000002237 [SGZ58600.1]
GH125
  SAMEA4029009_CIC11G00000002268 [SGZ55486.1]
GH130
  SAMEA4029009_CIC11G00000000424 [SGZ52548.1]
GH132
  SAMEA4029009_CIC11G00000005866 [SGZ58118.1]
  SAMEA4029009_CIC11G00000003289 [SGZ50451.1]
  SAMEA4029009_CIC11G00000003956 [SGZ58137.1]
GH154
  SAMEA4029009_CIC11G00000004490 [SGZ49610.1]
GHnc
  SAMEA4029009_CIC11G00000000100 [SGZ52118.1]
  SAMEA4029009_CIC11G00000003358 [SGZ54474.1]
  SAMEA4029009_CIC11G00000003210 [SGZ55646.1]
  SAMEA4029009_CIC11G00000004853 [SGZ50617.1]
GT1
  SAMEA4029009_CIC11G00000003069 [SGZ56606.1]
  SAMEA4029009_CIC11G00000000171 [SGZ51594.1]
  SAMEA4029009_CIC11G00000002840 [SGZ58858.1]
GT2
  SAMEA4029009_CIC11G00000004508 [SGZ56013.1]
  SAMEA4029009_CIC11G00000003966 [SGZ55570.1]
  SAMEA4029009_CIC11G00000004092 [SGZ50020.1]
  SAMEA4029009_CIC11G00000001120 [SGZ58505.1]
  SAMEA4029009_CIC11G00000004785 [SGZ58826.1]
  SAMEA4029009_CIC11G00000005297 [SGZ50570.1]
GT3
  SAMEA4029009_CIC11G00000000378 [SGZ50770.1]
GT4
  SAMEA4029009_CIC11G00000005275 [SGZ54779.1]
  SAMEA4029009_CIC11G00000002925 [SGZ57613.1]
  SAMEA4029009_CIC11G00000005220 [SGZ56322.1]
GT8
  SAMEA4029009_CIC11G00000005576 [SGZ56746.1]
  SAMEA4029009_CIC11G00000002858 [SGZ48902.1]
GT15
  SAMEA4029009_CIC11G00000002103 [SGZ58666.1]
  SAMEA4029009_CIC11G00000003928 [SGZ53956.1]
  SAMEA4029009_CIC11G00000003300 [SGZ56046.1]
  SAMEA4029009_CIC11G00000005917 [SGZ51114.1]
  SAMEA4029009_CIC11G00000005367 [SGZ56723.1]
GT15+GT15
  SAMEA4029009_CIC11G00000005075 [SGZ58272.1]
GT20
  SAMEA4029009_CIC11G00000004294 [SGZ52551.1]
  SAMEA4029009_CIC11G00000005534 [SGZ56622.1]
  SAMEA4029009_CIC11G00000001912 (fragment) [SGZ54445.1]
GT21
  SAMEA4029009_CIC11G00000000649 [SGZ51757.1]
GT22
  SAMEA4029009_CIC11G00000003953 [SGZ53390.1]
  SAMEA4029009_CIC11G00000005506 [SGZ48604.1]
  SAMEA4029009_CIC11G00000000355 [SGZ58938.1]
  SAMEA4029009_CIC11G00000005786 [SGZ57058.1]
GT24
  SAMEA4029009_CIC11G00000002174 [SGZ56809.1]
GT32
  SAMEA4029009_CIC11G00000001915 [SGZ58833.1]
  SAMEA4029009_CIC11G00000000181 [SGZ58321.1]
  SAMEA4029009_CIC11G00000004416 [SGZ50092.1]
GT33
  SAMEA4029009_CIC11G00000005036 [SGZ58523.1]
GT34
  SAMEA4029009_CIC11G00000005704 [SGZ48570.1]
  SAMEA4029009_CIC11G00000001984 (fragment) [SGZ57695.1]
  SAMEA4029009_CIC11G00000003927 (fragment) [SGZ57697.1]
GT35
  SAMEA4029009_CIC11G00000004802 [SGZ53735.1]
GT39
  SAMEA4029009_CIC11G00000002039 [SGZ51588.1]
  SAMEA4029009_CIC11G00000000984 [SGZ56889.1]
  SAMEA4029009_CIC11G00000004484 [SGZ52172.1]
  SAMEA4029009_CIC11G00000000811 [SGZ58530.1]
GT48
  SAMEA4029009_CIC11G00000002214 (fragment) [SGZ50782.1]
  SAMEA4029009_CIC11G00000004607 [SGZ48993.1]
  SAMEA4029009_CIC11G00000003474 [SGZ48571.1]
GT50
  SAMEA4029009_CIC11G00000001679 [SGZ57498.1]
GT57
  SAMEA4029009_CIC11G00000004224 [SGZ55071.1]
  SAMEA4029009_CIC11G00000000861 [SGZ58489.1]
GT58
  SAMEA4029009_CIC11G00000001152 [SGZ56066.1]
GT59
  SAMEA4029009_CIC11G00000000953 [SGZ48967.1]
GT62
  SAMEA4029009_CIC11G00000000842 [SGZ50831.1]
  SAMEA4029009_CIC11G00000005193 [SGZ58280.1]
  SAMEA4029009_CIC11G00000002269 [SGZ52977.1]
  SAMEA4029009_CIC11G00000000634 [SGZ55043.1]
GT66
  SAMEA4029009_CIC11G00000005860 (fragment) [SGZ50862.1]
GT71
  SAMEA4029009_CIC11G00000003886 [SGZ57935.1]
  SAMEA4029009_CIC11G00000000541 [SGZ54514.1]
  SAMEA4029009_CIC11G00000003161 [SGZ51616.1]
  SAMEA4029009_CIC11G00000002600 (fragment) [SGZ52938.1]
  SAMEA4029009_CIC11G00000001535 [SGZ50018.1]
  SAMEA4029009_CIC11G00000005380 [SGZ58616.1]
  SAMEA4029009_CIC11G00000003900 [SGZ54007.1]
  SAMEA4029009_CIC11G00000004381 [SGZ58658.1]
  SAMEA4029009_CIC11G00000003655 (fragment) [SGZ52939.1]
  SAMEA4029009_CIC11G00000002663 [SGZ48372.1]
  SAMEA4029009_CIC11G00000003312 [SGZ53958.1]
  SAMEA4029009_CIC11G00000003033 [SGZ54234.1]
  SAMEA4029009_CIC11G00000002589 [SGZ49861.1]
GT76
  SAMEA4029009_CIC11G00000000678 [SGZ51552.1]
GT91
  SAMEA4029009_CIC11G00000005163 [SGZ48500.1]
  SAMEA4029009_CIC11G00000002538 [SGZ52935.1]
  SAMEA4029009_CIC11G00000001198 [SGZ58620.1]
  SAMEA4029009_CIC11G00000002008 [SGZ52936.1]
GTnc
  SAMEA4029009_CIC11G00000002769 [SGZ56459.1]
  SAMEA4029009_CIC11G00000004022 [SGZ49829.1]
PL42
  SAMEA4029009_CIC11G00000000585 [SGZ49612.1]
CE4
  SAMEA4029009_CIC11G00000000732 [SGZ56407.1]
CE9
  SAMEA4029009_CIC11G00000004418 [SGZ54023.1]
AA1
  SAMEA4029009_CIC11G00000002763 [SGZ48772.1]
  SAMEA4029009_CIC11G00000002709 [SGZ52816.1]
AA6
  SAMEA4029009_CIC11G00000003754 [SGZ56404.1]
  SAMEA4029009_CIC11G00000000543 [SGZ49123.1]
AA6+AA6
  SAMEA4029009_CIC11G00000002457 [SGZ56402.1]
CBM18+GH16
  SAMEA4029009_CIC11G00000000333 [SGZ58264.1]
CBM21
  SAMEA4029009_CIC11G00000003783 [SGZ51475.1]
  SAMEA4029009_CIC11G00000002351 [SGZ53700.1]
CBM48
  SAMEA4029009_CIC11G00000001910 [SGZ56735.1]
  SAMEA4029009_CIC11G00000000361 [SGZ56659.1]
CBM48+GH13
  SAMEA4029009_CIC11G00000001940 [SGZ57951.1]